Organism: Marchantia polymorpha
Source: MapMan bin assignment (PLAZA 5.0)

Genes assigned to this bin (1):
- Mapoly0111s0023

MapMan bin: Secondary metabolism > terpenoids > carotenoid biosynthesis > xanthophylls > violaxanthin de-epoxidase (VDE)
Identifier: 9.1.6.2.2
Parent bin: Secondary metabolism > terpenoids > carotenoid biosynthesis > xanthophylls
